# Fructose and mannose metabolism - Allofrancisella inopinata
KEGG pathway aii00051
Organism: Allofrancisella inopinata (Prokaryotes > Bacteria > other Gammaproteobacteria > Allofrancisella)
Projected from a reference pathway through KEGG orthologs, so not all of it need apply to this organism.
Class: Metabolism > Carbohydrate metabolism

GDP-Man biosynthesis, Fru-6P => GDP-Man (module M01000, complete in this genome)
(1) D-Fructose 6-phosphate <=> D-Mannose 6-phosphate. D-Mannose 6-phosphate <=> D-Fructose 6-phosphate (R00772, EC 5.3.1.8). Catalysed by mannose-6-phosphate isomerase: E4K63_02390.
(2) D-Mannose 6-phosphate <=> D-Mannose 1-phosphate (R01818, EC 5.4.2.8). Catalysed by phosphomannomutase: E4K63_06520; phosphomannomutase / phosphoglucomutase: E4K63_06645.
(3) D-Mannose 1-phosphate => GDP-mannose. GTP + D-Mannose 1-phosphate <=> Diphosphate + GDP-mannose (R00885, EC 2.7.7.13). Catalysed by mannose-1-phosphate guanylyltransferase: E4K63_06525.

GDP-6-deoxy-Tal biosynthesis, GDP-Man => GDP-6-deoxy-Tal (module M01019, complete in this genome)
(1) GDP-mannose => GDP-4-dehydro-6-deoxy-D-mannose. GDP-mannose <=> GDP-4-dehydro-6-deoxy-D-mannose + H2O (R00888, EC 4.2.1.47). Catalysed by GDPmannose 4,6-dehydratase: gmd (E4K63_06535).
(2) GDP-4-dehydro-6-deoxy-D-mannose => GDP-6-deoxy-D-talose. GDP-6-deoxy-D-talose + NAD+ <=> GDP-4-dehydro-6-deoxy-D-mannose + NADH + H+ (R03396, EC 1.1.1.135). Catalysed by GDP-6-deoxy-D-talose 4-dehydrogenase: E4K63_06530. Alternatively: GDP-6-deoxy-D-talose + NADP+ <=> GDP-4-dehydro-6-deoxy-D-mannose + NADPH + H+ (R03398, EC 1.1.1.135). Catalysed by GDP-6-deoxy-D-talose 4-dehydrogenase: E4K63_06530.

Further reactions
  D-Fructose => D-Fructose 6-phosphate. ATP + D-Fructose <=> ADP + D-Fructose 6-phosphate (R00760, EC 2.7.1.4). Catalysed by fructokinase: E4K63_05475.
  D-Fructose 1,6-bisphosphate => D-Fructose 6-phosphate. D-Fructose 1,6-bisphosphate + H2O <=> D-Fructose 6-phosphate + Orthophosphate (R00762, EC 3.1.3.11). Catalysed by fructose-1,6-bisphosphatase II: glpX (E4K63_06910).
  D-Fructose 1,6-bisphosphate <=> D-Glyceraldehyde 3-phosphate. D-Fructose 1,6-bisphosphate <=> Glycerone phosphate + D-Glyceraldehyde 3-phosphate (R01068, EC 4.1.2.13). Catalysed by fructose-bisphosphate aldolase, class II: E4K63_02015.
  D-Glyceraldehyde 3-phosphate <=> Glycerone phosphate (R01015, EC 5.3.1.1). Catalysed by triosephosphate isomerase (TIM): E4K63_07805.
  D-Fructose 1-phosphate <=> Glycerone phosphate + D-Glyceraldehyde (R02568, EC 4.1.2.13). Catalysed by fructose-bisphosphate aldolase, class II: E4K63_02015.

Modules complete in this genome
  GDP-Man biosynthesis, Fru-6P => GDP-Man (M01000)
  GDP-6-deoxy-Tal biosynthesis, GDP-Man => GDP-6-deoxy-Tal (M01019)
